L-valine degradation in Clathrospora elynae

Class: Amino-acid degradation. Proteins placed by automatic annotation (unreviewed entries).

Member: 3-hydroxyisobutyrate dehydrogenase (EC 1.1.1.31). Genes: EJ02DRAFT_425155 (A0A6A5SHH0)
  3-hydroxy-2-methylpropanoate + NAD(+) = 2-methyl-3-oxopropanoate + NADH + H(+) [RHEA:17681]
